Protoheme biosynthesis in Phytophthora rubi

Class: Porphyrin-containing compound metabolism. Proteins placed by automatic annotation (unreviewed entries).

Other members. Genes: PR003_g16114 (A0A6A4F0B9)
